A KEGG organism pathway
Organism: Xanthomonas fragariae (Prokaryotes > Bacteria > other Gammaproteobacteria > Xanthomonas)
Genes are placed on KEGG's reference pathway by orthology. The organism may not use every step.

Reaction sequence 1
1) D-Glucose 1-phosphate => dTDP-glucose. dTTP + D-Glucose 1-phosphate <=> Diphosphate + dTDP-glucose (R02328, EC 2.7.7.24). Catalysed by glucose-1-phosphate thymidylyltransferase: BER92_15605.
2) dTDP-glucose => dTDP-4-oxo-6-deoxy-D-glucose. dTDP-glucose <=> dTDP-4-oxo-6-deoxy-D-glucose + H2O (R06513, EC 4.2.1.46). Catalysed by dTDP-glucose 4,6-dehydratase: BER92_15610.
3) dTDP-4-oxo-6-deoxy-D-glucose <=> dTDP-4-dehydro-beta-L-rhamnose (R06514, EC 5.1.3.13). Catalysed by dTDP-4-dehydrorhamnose 3,5-epimerase: BER92_15600.
4) dTDP-4-dehydro-beta-L-rhamnose => dTDP-L-rhamnose. dTDP-L-rhamnose + NADP+ <=> dTDP-4-dehydro-beta-L-rhamnose + NADPH + H+ (R02777, EC 1.1.1.133). Catalysed by dTDP-4-dehydrorhamnose reductase: BER92_15595.

Further reactions
- D-Glucose 1-phosphate <=> D-Glucose 6-phosphate (R08639, EC 5.4.2.2). Catalysed by phosphomannomutase / phosphoglucomutase: BER92_15585, BER92_18405.
- 1D-myo-Inositol 3-phosphate => myo-Inositol. 1D-myo-Inositol 3-phosphate + H2O <=> myo-Inositol + Orthophosphate (R01187, EC 3.1.3.25). Catalysed by myo-inositol-1(or 4)-monophosphatase: BER92_12005.
- D-Glucose => D-Glucose 6-phosphate. ATP + D-Glucose <=> ADP + D-Glucose 6-phosphate (R00299, EC 2.7.1.2). Catalysed by glucokinase: BER92_11590, BER92_13745.

Compounds on the reference map, across all species
D-Glucose; D-Glucose 6-phosphate; D-Glucose 1-phosphate; myo-Inositol; Streptomycin; dTDP-4-dehydro-beta-L-rhamnose; 2,4,6/3,5-Pentahydroxycyclohexanone; dTDP-glucose; Streptidine 6-phosphate; Streptomycin 6-phosphate; 1-Amino-1-deoxy-scyllo-inositol; Dihydrostreptomycin 6-phosphate; 1-Amino-1-deoxy-scyllo-inositol 4-phosphate; 1-Guanidino-1-deoxy-scyllo-inositol 4-phosphate; 1D-1-Guanidino-3-amino-1,3-dideoxy-scyllo-inositol; dTDP-L-rhamnose; dTDP-L-dihydrostreptose; 1D-myo-Inositol 3-phosphate; 1-Guanidino-1-deoxy-scyllo-inositol; 1D-1-Guanidino-1-deoxy-3-dehydro-scyllo-inositol; O-(1->4)-alpha-L-Dihydrostreptosyl-streptidine 6-phosphate; NDP-N-methyl-L-glucosamine; N1-Amidinostreptamine 6-phosphate; dTDP-4-oxo-6-deoxy-D-glucose

The pathway described above: Streptomycin biosynthesis - Xanthomonas fragariae
KEGG pathway xfr00521
Class: Metabolism > Biosynthesis of other secondary metabolites

Streptomycin is an aminocyclitol-aminoglycoside antibiotic produced by Streptomyces griseus. Streptomycin consists of aminocyclitol (streptidine), 6-deoxyhexose (streptose), and N-methyl-L-glucosamine moieties, which are formed by independent biosynthetic pathways. All of the moieties are derived from D-glucose. The streptidine moiety is synthesized via myo-inositol, which is then oxidized at C-1 and transaminated to give scyllo-inosamine. After phosphorylation, the compound is transamidinated by arginine. The same procedure is repeated at the C-3 position. The streptose moiety is made from D-glucose via a dTDP-glucose pathway. The exact biosynthetic route for the N-methyl-L-glucosamine moiety is unknown, though the biosynthetic gene cluster have been proposed.

Modules complete in this genome
- dTDP-L-Rha biosynthesis, Glc-1P => dTDP-L-Rha (M00793)

Related pathways
- Polyketide sugar unit biosynthesis
